7-cyano-7-deazaguanine biosynthesis in Sphingomicrobium lutaoense

Class: Purine metabolism. Proteins placed by automatic annotation (unreviewed entries).

Member: 7-carboxy-7-deazaguanine synthase (EC 4.3.99.3). Genes: queE (FHS50_001005, A0A839Z2Y5)
  6-carboxy-5,6,7,8-tetrahydropterin + H(+) = 7-carboxy-7-carbaguanine + NH4(+) [RHEA:27974]
Member: 7-cyano-7-deazaguanine synthase (EC 6.3.4.20). Genes: queC (FHS50_001006, A0A839Z2J7)
  7-carboxy-7-carbaguanine + NH4(+) + 2 ATP = 7-cyano-7-carbaguanine + 2 AMP + 2 diphosphate + 2 H(+) [RHEA:27982]
